Propanoate metabolism - Sanguibacter biliveldensis
KEGG pathway sbil00640
Organism: Sanguibacter biliveldensis (Prokaryotes > Bacteria > Actinomycetota > Sanguibacter)
Genes are placed on KEGG's reference pathway by orthology. The organism may not use every step.
Only part of this genome's gene assignments is listed here.
Class: Metabolism > Carbohydrate metabolism

Reactions:
Propanoyl-CoA <=> Propenoyl-CoA. Propanoyl-CoA + Oxygen <=> Propenoyl-CoA + Hydrogen peroxide (R12356, EC 1.3.3.6). Catalysed by acyl-CoA oxidase: SANBI_003393.
Propanoyl-CoA => (S)-Methylmalonyl-CoA. ATP + Propanoyl-CoA + HCO3- <=> ADP + Orthophosphate + (S)-Methylmalonyl-CoA (R01859, EC 6.4.1.3). Catalysed by acetyl-CoA/propionyl-CoA/long-chain acyl-CoA carboxylase, biotin carboxylase, biotin carboxyl carrier protein: SANBI_002491; propionyl-CoA/long-chain acyl-CoA carboxylase carboxyl transferase subunit: SANBI_002485.
(Z)-But-2-ene-1,2,3-tricarboxylate <=> (2S,3R)-3-Hydroxybutane-1,2,3-tricarboxylate. (2S,3R)-3-Hydroxybutane-1,2,3-tricarboxylate <=> (Z)-But-2-ene-1,2,3-tricarboxylate + H2O (R04425, EC 4.2.1.99). Catalysed by aconitate hydratase A / 2-methylisocitrate dehydratase: SANBI_001549.
Propanoyl-CoA <=> Propionyladenylate. Propionyladenylate + CoA <=> AMP + Propanoyl-CoA (R00926, EC 6.2.1.1). Catalysed by acetyl-CoA synthetase: acs (SANBI_003270).
Propionyladenylate <=> Propanoate. ATP + Propanoate <=> Diphosphate + Propionyladenylate (R01354, EC 6.2.1.1). Catalysed by acetyl-CoA synthetase: acs.
Propanoyl phosphate <=> Propanoyl-CoA. Propanoyl-CoA + Orthophosphate <=> Propanoyl phosphate + CoA (R00921, EC 2.3.1.8). Catalysed by phosphate acetyltransferase: pta (SANBI_002819).
2-Oxobutanoate <=> Propanoyl-CoA. 2-Oxobutanoate + CoA <=> Propanoyl-CoA + Formate (R06987, EC 2.3.1.54). Catalysed by formate C-acetyltransferase: pflB (SANBI_001564).
Thiamin diphosphate + 2-Oxobutanoate => 2-(alpha-Hydroxypropyl)thiamine diphosphate. 2-Oxobutanoate + Thiamin diphosphate <=> 2-(alpha-Hydroxypropyl)thiamine diphosphate + CO2 (R10996, EC 1.2.4.4). Catalysed by 2-oxoisovalerate dehydrogenase E1 component subunit alpha: pdhA (SANBI_003497); 2-oxoisovalerate dehydrogenase E1 component subunit beta: SANBI_003496.
2-(alpha-Hydroxypropyl)thiamine diphosphate + Enzyme N6-(lipoyl)lysine <=> Enzyme N6-(S-propyldihydrolipoyl)lysine + Thiamin diphosphate (R10997, EC 1.2.4.4). Catalysed by 2-oxoisovalerate dehydrogenase E1 component subunit alpha: pdhA; 2-oxoisovalerate dehydrogenase E1 component subunit beta: SANBI_003496.
Enzyme N6-(S-propyldihydrolipoyl)lysine => Enzyme N6-(dihydrolipoyl)lysine + Propanoyl-CoA. Propanoyl-CoA + Enzyme N6-(dihydrolipoyl)lysine <=> CoA + Enzyme N6-(S-propyldihydrolipoyl)lysine (R10998, EC 2.3.1.168). Catalysed by 2-oxoisovalerate dehydrogenase E2 component (dihydrolipoyl transacylase): SANBI_003495.
Enzyme N6-(dihydrolipoyl)lysine => Enzyme N6-(lipoyl)lysine. Enzyme N6-(dihydrolipoyl)lysine + NAD+ <=> Enzyme N6-(lipoyl)lysine + NADH + H+ (R07618, EC 1.8.1.4). Catalysed by dihydrolipoyl dehydrogenase: lpdA (SANBI_001473).
Propanoate <=> Propanoyl phosphate. ATP + Propanoate <=> ADP + Propanoyl phosphate (R01353, EC 2.7.2.1). Catalysed by acetate kinase: SANBI_002820.
Acetyl-CoA => Malonyl-CoA. ATP + Acetyl-CoA + HCO3- <=> ADP + Orthophosphate + Malonyl-CoA (R00742, EC 6.4.1.2). Catalysed by acetyl-CoA/propionyl-CoA/long-chain acyl-CoA carboxylase, biotin carboxylase, biotin carboxyl carrier protein: SANBI_002491.
Succinate <=> Succinyl-CoA. ATP + Succinate + CoA <=> ADP + Orthophosphate + Succinyl-CoA (R00405, EC 6.2.1.5). Catalysed by succinyl-CoA synthetase alpha subunit: sucD (SANBI_002786); succinyl-CoA synthetase beta subunit: sucC (SANBI_002787).
2-Hydroxybutanoic acid <=> 2-Oxobutanoate. 2-Hydroxybutanoic acid + NAD+ <=> 2-Oxobutanoate + NADH + H+ (R01000, EC 1.1.1.27). Catalysed by L-lactate dehydrogenase: SANBI_002260.
Glycerone phosphate => Methylglyoxal. Glycerone phosphate <=> Methylglyoxal + Orthophosphate (R01016, EC 4.2.3.3). Catalysed by methylglyoxal synthase: SANBI_002069.
Hydroxyacetone => Propane-1,2-diol. Propane-1,2-diol + NAD+ <=> Hydroxyacetone + NADH + H+ (R10717, EC 1.1.1.6). Catalysed by glycerol dehydrogenase: SANBI_000028.
(S)-Lactaldehyde <=> Methylglyoxal. (S)-Lactaldehyde + NAD+ <=> Methylglyoxal + NADH + H+ (R10715, EC 1.1.1.6). Catalysed by glycerol dehydrogenase: SANBI_000028.
